XMP biosynthesis via salvage pathway in Aeromonas cavernicola

Class: Purine metabolism. Proteins placed by automatic annotation (unreviewed entries).

Sub-pathway: XMP from xanthine
Step 1 of 1: xanthine phosphoribosyltransferase (EC 2.4.2.22); hypoxanthine phosphoribosyltransferase (EC 2.4.2.8). Genes: gpt (CUC53_14955, A0A2H9U217)
  XMP + diphosphate = xanthine + 5-phospho-alpha-D-ribose 1-diphosphate [RHEA:10800]
  IMP + diphosphate = hypoxanthine + 5-phospho-alpha-D-ribose 1-diphosphate [RHEA:17973]
  GMP + diphosphate = guanine + 5-phospho-alpha-D-ribose 1-diphosphate [RHEA:25424]
